DTTP biosynthesis in Trichophyton rubrum CBS 118892

Class: Pyrimidine metabolism. Proteins placed by automatic annotation (unreviewed entries).

Member: thymidylate synthase (EC 2.1.1.45). Genes: TERG_05656 (F2ST54)
  dUMP + (6R)-5,10-methylene-5,6,7,8-tetrahydrofolate = 7,8-dihydrofolate + dTMP [RHEA:12104]
